MapMan bin: RNA biosynthesis > transcriptional regulation > transcriptional co-activator (BET/GTE)
Species: Solanum tuberosum
Database: MapMan bin assignment (PLAZA 5.0)
Identifier: 15.5.52
Parent bin: RNA biosynthesis > transcriptional regulation

Genes assigned to this bin (10):
LOC102578148, LOC102580432, LOC102580769, LOC102587679, LOC102589259, LOC102591138, LOC102597253, LOC102601488, PGSC0003DMG400003108, PGSC0003DMG400024125
